Organism: Caldicellulosiruptor acetigenus I77R1B. Proteins placed by automatic annotation (unreviewed entries).

Sub-pathway: UMP from uracil
Step 1 of 1: uracil phosphoribosyltransferase (EC 2.4.2.9). Genes: upp (Calkr_0591, E4S9Z5)
  UMP + diphosphate = 5-phospho-alpha-D-ribose 1-diphosphate + uracil [RHEA:13017]

Pathway: UMP biosynthesis via salvage pathway (pyrimidine metabolism) in Caldicellulosiruptor acetigenus I77R1B.
